Ligases: forming carbon-sulfur bonds (EC 6.2) in the metabolic network rhea_SHEON of Shewanella oneidensis (strain ATCC 700550 / JCM 31522 / CIP 106686 / LMG 19005 / NCIMB 14063 / MR-1)

- succinate--CoA ligase (ADP-forming): succinyl-CoA + ADP + phosphate <=> CoA + ATP + succinate [generic compartment 1]. Genes: SO_1932. EC 6.2.1.5
- succinate--CoA ligase (GDP-forming): GDP + succinyl-CoA + phosphate <=> GTP + CoA + succinate [generic compartment 1]. Genes: SO_1932. EC 6.2.1.4
- acetate--CoA ligase: acetyl-CoA + diphosphate + AMP <=> CoA + ATP + acetate [generic compartment 1]. Genes: SO_2743. EC 6.2.1.1
